One subsystem of EMBL GEMs Pseudohongiella acticola KCTC 42131, a genome-scale metabolic model of Pseudohongiella acticola KCTC 42131: 4 reactions and 3 genes.
The model file names no subsystems; reactions are grouped by the subsystem or pathway that their identifiers have in BiGG, VMH, KEGG or MetaCyc, so a group may be only a fragment of its pathway.

1. Benzoylsuccinyl-CoA thiolase
   Coenzyme A + 4 H+ + O-Succinylbenzoyl-CoA <=> Succinyl-CoA + Benzoyl-CoA  (cytosol)

2. Succinyl:benzoate CoA transferase
   4 H+ + Succinyl-CoA + Benzoate <=> Succinate + Benzoyl-CoA  (cytosol)

3. Succinyl:4-hydroxybenzoate CoA transferase
   4-Hydroxybenzoate + Succinyl-CoA <=> Succinate + 4 hydroxybenoyl CoA  (cytosol)

4. 4-hydroxybenzoylCoA reducatse
   6 H+ + 4 hydroxybenoyl CoA + Ferredoxin (reduced form 4:2) => H2O + Benzoyl-CoA + Ferredoxin (oxidized form 4:2)  (cytosol)
   Genes: WP_070117922.1 and WP_070117923.1 and WP_070117924.1

Genes: WP_070117922.1, WP_070117923.1, WP_070117924.1

Subsystem: Aromatic Compound degradation